# Porphyrin metabolism - Erysipelothrix rhusiopathiae Fujisawa
KEGG pathway erh00860
Organism: Erysipelothrix rhusiopathiae Fujisawa (Prokaryotes > Bacteria > other Bacillota > Erysipelothrix)
Derived from the reference map by orthology, which does not show that the pathway is active here.
Class: Metabolism > Metabolism of cofactors and vitamins

Porphyrins are a group of chemical compounds with the backbone ring structure consisting of four linked pyrrole units. Metal complexes of porphyrins, as well as those of corrinoids with the one-carbon shorter ring structure, play important biological roles. They include iron-containing heme, magnesium-containing chlorophyll, nickel-containing coenzyme F430 and cobalt-containing cobamide (such as vitamin B12 coenzyme) as shown in this map.

Reactions:
- N1-(5-Phospho-alpha-D-ribosyl)-5,6-dimethylbenzimidazole => alpha-Ribazole. N1-(5-Phospho-alpha-D-ribosyl)-5,6-dimethylbenzimidazole + H2O <=> alpha-Ribazole + Orthophosphate (R04594, EC 3.1.3.73). Catalysed by alpha-ribazole phosphatase: ERH_1685.
- Heme => 5-Oxo-delta-bilirubin + Fe2+. Heme + 5 Reduced acceptor + 4 Oxygen <=> 5-Oxo-delta-bilirubin + Fe2+ + Formaldehyde + 5 Acceptor + 4 H2O (R10468, EC 1.14.99.48). Catalysed by heme oxygenase (staphylobilin-producing): ERH_0453.
